Organism: Micromonospora pisi. Proteins placed by automatic annotation (unreviewed entries).

Sub-pathway: XMP from IMP
Step 1 of 1: IMP dehydrogenase (EC 1.1.1.205). Genes: guaB (BDK92_4537, A0A495JQ43)
  IMP + NAD(+) + H2O = XMP + NADH + H(+) [RHEA:11708]

Pathway: XMP biosynthesis via de novo pathway (purine metabolism) in Micromonospora pisi.
